Organism: Populus trichocarpa
Source: PlantGSEA

Genes (2):
- Potri.011G139500
- Potri.001G435500

Set: KEGG_UBIQUITIN_THIOESTERASE_OTU1
ubiquitin thioesterase OTU1
